Pathway: Glutathione metabolism - Phocaeicola dorei HS1_L_1_B_010
KEGG pathway bdo00480
Organism: Phocaeicola dorei HS1_L_1_B_010 (Prokaryotes > Bacteria > Bacteroidota > Phocaeicola)
Genes are placed on KEGG's reference pathway by orthology. The organism may not use every step.
Class: Metabolism > Metabolism of other amino acids

Reactions:
  Glutathione => Glutathione disulfide. Hydrogen peroxide + 2 Glutathione <=> Glutathione disulfide + 2 H2O (R00274, EC 1.11.1.9). Catalysed by glutathione peroxidase: EL88_10255.
  Cys-Gly => Glycine + L-Cysteine. Cys-Gly + H2O <=> L-Cysteine + Glycine (R00899, EC 3.4.11.2, 3.4.13.-). Catalysed by aminopeptidase N: EL88_00950; dipeptidase D: EL88_04925, EL88_17645.
  R-S-Cysteinylglycine => S-Substituted L-cysteine + Glycine. R-S-Cysteinylglycine + H2O <=> S-Substituted L-cysteine + Glycine (R04951, EC 3.4.11.2, 3.4.13.-). Catalysed by aminopeptidase N: EL88_00950; dipeptidase D: EL88_04925, EL88_17645.
  NADP+ => NADPH. Isocitrate + NADP+ <=> 2-Oxoglutarate + CO2 + NADPH + H+ (R00267, EC 1.1.1.42). Catalysed by isocitrate dehydrogenase: EL88_17475.
  NADP+ => NADPH. 6-Phospho-D-gluconate + NADP+ <=> D-Ribulose 5-phosphate + CO2 + NADPH + H+ (R01528, EC 1.1.1.44). Catalysed by 6-phosphogluconate dehydrogenase: EL88_07365.
  NADP+ => NADPH. beta-D-Glucose 6-phosphate + NADP+ <=> D-Glucono-1,5-lactone 6-phosphate + NADPH + H+ (R02736, EC 1.1.1.363, 1.1.1.49). Catalysed by glucose-6-phosphate 1-dehydrogenase: EL88_07370.
